Organism: Magnolia biondii
Source: MapMan bin assignment (PLAZA 5.0)

Genes assigned to this bin (2):
- MBI10_g35800_MAGBIO
- MBI10_g35801_MAGBIO

MapMan bin: Chromatin organisation > post-translational histone modification > histone acetylation > histone acetyltransferase (HAC/HPCAT)
Identifier: 12.3.1.2
Parent bin: Chromatin organisation > post-translational histone modification > histone acetylation
